Regulon: Tp4g22590 targets
Species: Thellungiella parvula
Database: PlantRegMap
Method: promoter motif matches that lie in conserved elements or pass the FunTFBS conservation filter

Targets with a functional binding site (FunTFBS) (15):
Tp2g19180 Tp4g17620 Tp7g17590 Tp6g28230 Tp4g20210 Tp5g16750 Tp6g28240 Tp4g05380 Tp2g12480 Tp2g00340 Tp1g04040 Tp7g25410 Tp1g38410 Tp2g06420 Tp4g17630

Targets with a motif in a conserved element (28):
Tp1g04570 Tp1g08370 Tp1g22330 Tp1g23520 Tp1g23970 Tp1g25940 Tp2g27240 Tp3g04500 Tp3g04510 Tp3g04530 Tp3g14740 Tp4g01590 Tp4g10040 Tp4g17550 Tp4g22110 Tp4g28440 Tp5g01520 Tp5g30860 Tp5g32020 Tp6g03480 Tp6g24260 Tp6g25700 Tp6g25710 Tp6g26430 Tp6g40300
Tp7g16310 Tp7g31660 Tp7g37230
